A KEGG organism pathway
Organism: Streptomyces vinaceus (Prokaryotes > Bacteria > Actinomycetota > Streptomyces)
Projected from a reference pathway through KEGG orthologs, so not all of it need apply to this organism.

Reaction sequence 1:
1) Nitrate <=> Nitrite. Nitrite + Acceptor + H2O <=> Nitrate + Reduced acceptor (R00798, EC 1.7.99.-). Catalysed by assimilatory nitrate reductase electron transfer subunit: CP980_14830; assimilatory nitrate reductase catalytic subunit: CP980_14835, CP980_19820.
2) Nitrite => Ammonia. Ammonia + 3 NAD+ + 2 H2O <=> Nitrite + 3 NADH + 3 H+ (R00787, EC 1.7.1.15). Catalysed by nitrite reductase (NADH) large subunit: CP980_14825, CP980_22690; nitrite reductase (NADH) small subunit: nirD (CP980_22685).

Further reactions:
* Ammonia => L-Glutamine. ATP + L-Glutamate + Ammonia <=> ADP + Orthophosphate + L-Glutamine (R00253, EC 6.3.1.2). Catalysed by glutamine synthetase: CP980_23630, CP980_23815, glnA (CP980_23895), CP980_26670.
* L-Glutamate <=> Ammonia. L-Glutamate + NAD+ + H2O <=> 2-Oxoglutarate + Ammonia + NADH + H+ (R00243, EC 1.4.1.2). Catalysed by glutamate dehydrogenase: CP980_20710.
* L-Glutamate <=> Ammonia. L-Glutamate + NADP+ + H2O <=> 2-Oxoglutarate + Ammonia + NADPH + H+ (R00248, EC 1.4.1.13). Catalysed by glutamate synthase (NADPH) large chain: CP980_24735; glutamate synthase (NADPH) small chain: CP980_24740, CP980_30825.
* L-Glutamine => L-Glutamate. 2 L-Glutamate + NADP+ <=> L-Glutamine + 2-Oxoglutarate + NADPH + H+ (R00114, EC 1.4.1.13). Catalysed by glutamate synthase (NADPH) large chain: CP980_24735; glutamate synthase (NADPH) small chain: CP980_24740, CP980_30825.
* CO2 => HCO3-. HCO3- + H+ <=> CO2 + H2O (R10092, EC 4.2.1.1). Catalysed by carbonic anhydrase: CP980_00455, CP980_02485, CP980_03795, CP980_04400, CP980_15760, CP980_24385, CP980_30660.
* HCO3- + Cyanate => Carbamate. Cyanate + H+ + HCO3- <=> CO2 + Carbamate (R03546, EC 4.2.1.104). Catalysed by cyanate lyase: cynS (CP980_30665).
* 2-Nitropropane => Nitrite. Ethylnitronate + Oxygen + Reduced FMN <=> Acetaldehyde + Nitrite + FMN + H2O (R00025, EC 1.13.12.16). Catalysed by nitronate monooxygenase: CP980_22475.
* Nitrile => Ammonia. Nitrile + 2 H2O <=> Carboxylate + Ammonia (R00540, EC 3.5.5.1). Catalysed by nitrilase: CP980_30480.

Other genes on the map:
* CP980_14840: NarK/NasA family nitrate transporter [K02575]
* CP980_19800: MFS transporter [K02575]
* CP980_19840: NarK family nitrate/nitrite MFS transporter [K02575]
* CP980_20825: NarK/NasA family nitrate transporter [K02575]
* CP980_32240: NarK/NasA family nitrate transporter [K02575]

The pathway described above: Nitrogen metabolism - Streptomyces vinaceus
KEGG pathway svn00910
Class: Metabolism > Energy metabolism
